Phospholipid biosynthesis in Amphibacillus xylanus NBRC 15112

Genome GCF_000307165.1 (Bacilli); 5 of 8 orthologous groups present.

- PlsC, 1-acyl-sn-glycerol-3-phosphate acyltransferase (COG0204; EC 2.3.1.51): AXY_RS03130 (WP_015009336.1, 239 aa), AXY_RS06345 (WP_015009967.1, 193 aa)
- CdsA, CDP-diglyceride synthetase (COG0575; EC 2.7.7.41): AXY_RS07495 (WP_015010197.1, 263 aa)
- Cls, Phosphatidylserine/phosphatidylglycerophosphate/cardiolipin synthase (COG1502; EC 2.7.8.8): AXY_RS10565 (WP_015010806.1, 477 aa)
- PgsA, Phosphatidylglycerophosphate synthase (COG0558; EC 2.7.8.5): AXY_RS07355 (WP_015010169.1, 192 aa)
- PgpA, Phosphatidylglycerophosphatase A (COG1267; EC 3.1.3.27): AXY_RS04350 (WP_015009576.1, 171 aa)
Not found in this genome: PlsB (COG2937), Psd (COG0688), PgpB (COG0671)
